MapMan bin: Protein homeostasis > ubiquitin-proteasome system > 26S proteasome > 20S core particle > beta-type components > component beta type-1
Species: Chenopodium quinoa
Database: MapMan bin assignment (PLAZA 5.0)
Identifier: 19.2.5.1.2.1
Parent bin: Protein homeostasis > ubiquitin-proteasome system > 26S proteasome > 20S core particle > beta-type components

Genes assigned to this bin (2):
- LOC110710182 (proteasome subunit beta type-6)
- LOC110696279 (proteasome subunit beta type-6-like)
